Gut microbiome atlas model msp_0462: Glycerolipid metabolism
Organism: unclassified Ruminococcaceae (metagenomic species pangenome msp_0462)
12 reactions.
The model file names no subsystems; reactions are grouped by the subsystem or pathway that their identifiers have in BiGG, VMH, KEGG or MetaCyc, so a group may be only a fragment of its pathway.

1. Glycerol:NAD+ oxidoreductase, EC 1.1.1.1, 1.1.1.2, 1.1.1.21, 1.1.1.72
   NADH + H+ + D-Glyceraldehyde → NAD + Glycerol  (cytosol)

2. ATP:glycerol 3-phosphotransferase, EC 2.7.1.30
   ATP + Glycerol → ADP + Glycerol-3-phosphate  (cytosol)

3. acyl-CoA:sn-glycerol-3-phosphate 1-O-acyltransferase, EC 2.3.1.15
   Glycerol-3-phosphate + Acyl-CoA → CoA + 1-Acyl-sn-glycerol 3-phosphate  (cytosol)

4. 1-acylglycerol-3-phosphate O-acyltransferase, EC 2.3.1.51
   1-Acyl-sn-glycerol 3-phosphate + Acyl-CoA → CoA + 1,2-diacyl-sn-glycerol 3-phosphate  (cytosol)

5. Glycerol:NADP+ oxidoreductase, EC 1.1.1.1, 1.1.1.2, 1.1.1.21, 1.1.1.72
   NADPH + H+ + D-Glyceraldehyde → NADP + Glycerol  (cytosol)

6. propane-1,3-diol:NAD+ 1-oxidoreductase, EC 1.1.1.202
   NADH + H+ + 3-Hydroxypropanal → NAD + 1,3-Propanediol  (cytosol)

7. Phosphatidylglycerol:membrane-derived-oligosaccharide-D-glucose, EC 2.7.8.20
   Phosphatidylglycerol + Diglucosyl-diacylglycerol ⇌ 1,2-Diacyl-sn-glycerol + Glycerophosphoglycoglycerolipid  (cytosol)

8. 1,2-Diacyl-sn-glycerol acylhydrolase, EC 3.1.1.3, 3.1.1.79
   H2O + 1,2-Diacyl-sn-glycerol → Carboxylic acid + H+ + Glyceride  (cytosol)

9. Glycerol-ester acylhydrolase, EC 3.1.1.23, 3.1.1.79
   H2O + Glyceride → Carboxylic acid + H+ + Glycerol  (cytosol)

10. UDPglucose:1,2-diacylglycerol 3-D-glucosyltransferase, EC 2.4.1.157
   UDP-glucose + 1,2-Diacyl-sn-glycerol ⇌ UDP + Glcbeta1->3acyl2Gro  (cytosol)

11. UDP-sulfoquinovose:diacylglycerol alpha-D-sulfoquinovosyltransferase, EC 2.4.1.-
   UDP-6-sulfoquinovose + 1,2-Diacyl-sn-glycerol ⇌ UDP + SQDG  (cytosol)

12. Digalactosyl-diacylglycerol galactohydrolase, EC 3.2.1.22
   H2O + DGDG → Galactose + MGDG  (cytosol)